tRNA modification in Constantimarinum furrinae ALE3EI

Genome GCF_014295415.1 (Bacteroidota); 33 of 67 orthologous groups present.

- DusA, tRNA-dihydrouridine synthase (COG0042; EC 1.3.1.91): ALE3EI_RS04795 (WP_186991408.1, 330 aa)
- MiaA, tRNA A37 N6-isopentenylltransferase MiaA (COG0324; EC 2.5.1.75): ALE3EI_RS13535 (WP_233279976.1, 312 aa)
- MiaB, tRNA A37 methylthiotransferase MiaB (COG0621; EC 2.8.4.3): ALE3EI_RS02450 (WP_186990490.1, 481 aa), ALE3EI_RS08855 (WP_186987911.1, 435 aa), ALE3EI_RS09890 (WP_186988212.1, 444 aa)
- MiaE, tRNA isopentenyl-2-thiomethyl-A37 hydroxylase MiaE (COG4445): ALE3EI_RS11665 (WP_186988858.1, 193 aa)
- TsaB, tRNA A37 threonylcarbamoyladenosine modification protein TsaB (COG1214): ALE3EI_RS06425 (WP_186992084.1, 219 aa)
- TsaC, tRNA A37 threonylcarbamoyladenosine synthetase subunit TsaC/SUA5/YrdC (COG0009; EC 2.7.7.87): ALE3EI_RS09085 (WP_186987956.1, 186 aa), ALE3EI_RS13265 (WP_186989448.1, 205 aa)
- TsaD, tRNA A37 threonylcarbamoyltransferase TsaD (COG0533; EC 2.3.1.234): ALE3EI_RS11415 (WP_186988776.1, 340 aa)
- TsaE, tRNA A37 threonylcarbamoyladenosine biosynthesis protein TsaE (COG0802): ALE3EI_RS10745 (WP_186988529.1, 137 aa)
- TrmB, tRNA G46 N7-methylase TrmB (COG0220; EC 2.1.1.33): ALE3EI_RS03220 (WP_186990783.1, 225 aa)
- TrmD, tRNA G37 N-methylase TrmD (COG0336; EC 2.1.1.228): ALE3EI_RS00070 (WP_186989614.1, 224 aa)
- MnmA, tRNA U34 2-thiouridine synthase MnmA/TrmU, contains the PP-loop ATPase domain (COG0482; EC 2.8.1.13): ALE3EI_RS08945 (WP_186987928.1, 397 aa)
- MnmC, tRNA U34 5-methylaminomethyl-2-thiouridine-forming methyltransferase MnmC (COG4121; EC 2.1.1.61): ALE3EI_RS00915 (WP_186989915.1, 222 aa)
- MnmE, tRNA U34 5-carboxymethylaminomethyl modifying GTPase MnmE/TrmE (COG0486): ALE3EI_RS12070 (WP_186988998.1, 482 aa)
- MnmG, tRNA U34 5-carboxymethylaminomethyl modifying enzyme MnmG/GidA (COG0445): ALE3EI_RS04640 (WP_186992303.1, 623 aa)
- PcnB, tRNA nucleotidyltransferase/poly(A) polymerase (COG0617; EC 2.7.7.72): ALE3EI_RS09080 (WP_186987955.1, 473 aa)
- QueA, S-adenosylmethionine:tRNA-ribosyltransferase-isomerase (queuine synthetase) (COG0809; EC 2.4.99.17): ALE3EI_RS01890 (WP_186992261.1, 349 aa)
- QueD, 6-pyruvoyl-tetrahydropterin synthase (COG0720; EC 4.1.2.50): ALE3EI_RS04950 (WP_186991483.1, 149 aa), ALE3EI_RS08705 (WP_186987883.1, 135 aa)
- QueE, 7-carboxy-7-deazaguanine synthase NrdG/QueE (COG0602; EC:4.3.99.3): ALE3EI_RS07815 (WP_186987727.1, 209 aa)
- QueG, Epoxyqueuosine reductase QueG (queuosine biosynthesis) (COG1600; EC 1.17.99.6): ALE3EI_RS06305 (WP_186992040.1, 307 aa)
- SpoU, tRNA G18 (ribose-2'-O)-methylase SpoU (COG0566; EC 2.1.1.34): ALE3EI_RS01615 (WP_186990176.1, 241 aa), ALE3EI_RS06605 (WP_186992149.1, 181 aa), ALE3EI_RS07400 (WP_186987653.1, 245 aa), ALE3EI_RS09240 (WP_186988004.1, 264 aa), ALE3EI_RS10025 (WP_233279952.1, 219 aa), ALE3EI_RS11435 (WP_186988783.1, 165 aa)
- TadA, tRNA(Arg) A34 adenosine deaminase TadA (COG0590; EC 3.5.4.33): ALE3EI_RS05805 (WP_186991848.1, 149 aa)
- RluF, tRNA(Tyr)-35 pseudouridylate synthase RluF (COG1187): ALE3EI_RS02840 (WP_186990641.1, 286 aa), ALE3EI_RS09005 (WP_186987940.1, 259 aa)
- Tgt, Queuine/archaeosine tRNA-ribosyltransferase (COG0343; EC 2.4.2.29): ALE3EI_RS00210 (WP_186989652.1, 376 aa)
- TilS, tRNA(Ile)-lysidine synthase TilS/MesJ or tRNA-C32 2-thiocytidine synthase TtcA (COG0037; EC 6.3.4.19;EC 2.8.1.-): ALE3EI_RS12580 (WP_186989188.1, 436 aa)
- Trm4, tRNA-C34 or C48 C5-methylase Trm4/Trm9 (COG0144; EC:2.1.1.229;EC 2.1.1.-): ALE3EI_RS09810 (WP_186988192.1, 403 aa)
- TrmA, tRNA/tmRNA/rRNA uracil-C5-methylase, TrmA/RlmC/RlmD family (COG2265; EC 2.1.1.35;EC 2.1.1.189;EC 2.1.1.190): ALE3EI_RS11900 (WP_186988942.1, 469 aa)
- CmoM, tRNA-U34 5-carboxymethoxyuridine methylase CmoM (COG2227; EC:2.1.1.-): ALE3EI_RS00650 (WP_186989815.1, 714 aa), ALE3EI_RS01345 (WP_186990073.1, 265 aa), ALE3EI_RS04635 (WP_233280002.1, 282 aa), ALE3EI_RS07280 (WP_186987629.1, 174 aa), ALE3EI_RS07945 (WP_186987751.1, 200 aa), ALE3EI_RS09120 (WP_186987963.1, 319 aa), ALE3EI_RS09175 (WP_186987980.1, 210 aa), ALE3EI_RS11240 (WP_186988712.1, 239 aa)
- TapT, tRNA-U47 aminocarboxypropyltransferase TapT (COG1187; EC:2.5.1.25): ALE3EI_RS02840 (WP_186990641.1, 286 aa), ALE3EI_RS09005 (WP_186987940.1, 259 aa)
- TrmN6, tRNA1(Val) A37 N6-methylase TrmN6 (COG4123; EC 2.1.1.223): ALE3EI_RS03165 (WP_186990766.1, 236 aa)
- TrmR, tRNA 5-hydroxyU34 O-methylase TrmR/YrrM (COG4122; EC 2.1.1.-): ALE3EI_RS00710 (WP_317172965.1, 239 aa), ALE3EI_RS01400 (WP_186990095.1, 213 aa)
- Trm14, tRNA-G6 N2-methylase Trm14 (COG0116; EC 2.1.1.256): ALE3EI_RS11915 (WP_186992369.1, 385 aa)
- TruA, tRNA-U38,U39,U40 pseudouridine synthase TruA (COG0101; EC 5.4.99.12): ALE3EI_RS01170 (WP_186990003.1, 250 aa)
- TruB, tRNA-U55 pseudouridine synthase TruB (COG0130; EC 5.4.99.25): ALE3EI_RS03335 (WP_186990829.1, 229 aa)
Not found in this genome: TcdA (COG1179), Bud32 (COG3642), Pcc1 (COG2892), Trm11 (COG1041), QueC (COG0603), QueFC (COG0780), CCA1 (COG1746), Cgi121 (COG1617), Gcd14 (COG2519), Pus10 (COG1258), SEN2 (COG1676), SelU (COG2603), Tan1 (COG1818), Thg1 (COG4021), TiaS (COG1571), TmcA (COG1444), TmcAL (COG1323), Trl1 (COG5324), Trm5 (COG2520), Trm7 (COG0293), TrmFO (COG1206), TrmJ (COG0565), Dcm (COG0270), CmoB (COG0500), TrmK (COG2384), TrmL (COG0219), TrmO (COG1720), TrmY (COG1901), Trm1 (COG1867), Trm10 (COG2419), TruD (COG0585), Tyw1 (COG0731), Tyw3 (COG1590),  (COG2117)
